L-proline biosynthesis in Herbidospora galbida

Class: Amino-acid biosynthesis. Proteins placed by automatic annotation (unreviewed entries).

Sub-pathway: L-glutamate 5-semialdehyde from L-glutamate
Step 1 of 2: glutamate 5-kinase (EC 2.7.2.11). Genes: proB (FDA94_15260, A0A4U3MHE1)
  L-glutamate + ATP = L-glutamyl 5-phosphate + ADP [RHEA:14877]
Step 2 of 2: glutamate-5-semialdehyde dehydrogenase (EC 1.2.1.41). Genes: proA (FDA94_15265, A0A4U3MFI9)
  L-glutamate 5-semialdehyde + phosphate + NADP(+) = L-glutamyl 5-phosphate + NADPH + H(+) [RHEA:19541]

Sub-pathway: L-proline from L-glutamate 5-semialdehyde
Step 1 of 1: pyrroline-5-carboxylate reductase (EC 1.5.1.2). Genes: proC (FDA94_07915, A0A4U3MNN0)
  L-proline + NADP(+) = (S)-1-pyrroline-5-carboxylate + NADPH + 2 H(+) [RHEA:14109]
  L-proline + NAD(+) = (S)-1-pyrroline-5-carboxylate + NADH + 2 H(+) [RHEA:14105]

Not placed at a step:
Other members. Genes: rocD (FDA94_10925, A0A4U3MMD4)
